Energy Metabolism in Sideroxydans lithotrophicus ES 1
Subsystem of EMBL GEMs Sideroxydans lithotrophicus ES 1, a genome-scale metabolic model of Sideroxydans lithotrophicus ES 1. It holds 6 reactions and 4 genes.
The model file names no subsystems; reactions are grouped by the subsystem or pathway that their identifiers have in BiGG, VMH, KEGG or MetaCyc, so a group may be only a fragment of its pathway.

- 2 Fe3+ [extracellular space] + Ubiquinol [cytosol] → 2 Fe2+ [extracellular space] + 2 H+ [extracellular space] + Ubiquinone [cytosol]. Quinon:iron(III) oxidoreductase, no gene assigned.
- 2 Flavodoxin reduced + H+ + NADH + 2 NADP+ ⇌ 2 Flavodoxin semi oxidized + NAD+ + 2 NADPH in the cytosol. Flavodoxin : nadp reductase, no gene assigned.
- 2 H2 + NADP+ + Ferredoxin (oxidized form 4:2) ⇌ 3 H+ + NADPH + Ferredoxin (reduced form 4:2) in the cytosol. Ferredoxin NADPH linked hydrogenase, no gene assigned.
- 3 H+ [cytosol] + NADH [cytosol] + Ubiquinone [cytosol] → NAD+ [cytosol] + 2 H+ [extracellular space] + Ubiquinol [cytosol]. NADH dehydrogenase, encoded by WP_013029739.1.
- 4 H+ [cytosol] + 0.5 O2 [cytosol] + 2 Ferrocytochrome C [cytosol] → H2O [cytosol] + 2 H+ [periplasm] + 2 Ferricytochrome c [cytosol]. Cytochrome-c oxidase (2 protons translocated) periplasm (EC 1.9.3.1), no gene assigned.
- H+ [cytosol] + Menaquinol 8 [cytosol] + 2 Ferricytochrome c [cytosol] → Menaquinone 8 [cytosol] + 3 H+ [periplasm] + 2 Ferrocytochrome C [cytosol]. Menaquinone cytochrome oxidoreductase (periplasmic) 3 proton translocated / 2e-, encoded by WP_013028779.1 and WP_013028780.1 and WP_013028781.1.

Genes: WP_013028779.1, WP_013028780.1, WP_013028781.1, WP_013029739.1